EMBL GEMs Solemya elarraichensis gill symbiont: Anaplerotic Reactions
Organism: Solemya elarraichensis gill symbiont
4 reactions and 4 genes.
The model file names no subsystems; reactions are grouped by the subsystem or pathway that their identifiers have in BiGG, VMH, KEGG or MetaCyc, so a group may be only a fragment of its pathway.

reaction | equation | compartment | EC | gene rule | PMID
Malic enzyme (NAD) | L-Malate + Nicotinamide adenine dinucleotide => CO2 + Nicotinamide adenine dinucleotide - reduced + Pyruvate | cytosol | 1.1.1.39 | WP_078485488.1 | -
Malic enzyme (NADP) | L-Malate + Nicotinamide adenine dinucleotide phosphate => CO2 + Nicotinamide adenine dinucleotide phosphate - reduced + Pyruvate | cytosol | 1.1.1.40 | WP_078487812.1 | -
Inorganic diphosphatase | H2O + Diphosphate => H+ + 2 Phosphate | cytosol | 3.6.1.1 | WP_078487215.1 or WP_078487423.1 | -
Inorganic triphosphatase | H2O + Inorganic triphosphate => H+ + Phosphate + Diphosphate | cytosol | 3.6.1.25 | WP_078487423.1 | -